Alpha-ribazole biosynthesis in Novosphingobium hassiacum

Class: Nucleoside biosynthesis. Proteins placed by automatic annotation (unreviewed entries).

Sub-pathway: alpha-ribazole from 5,6-dimethylbenzimidazole
Step 1 of 2: nicotinate-nucleotide--dimethylbenzimidazole phosphoribosyltransferase (EC 2.4.2.21). Genes: GGQ88_000822 (A0A7W5ZWR4)
  5,6-dimethylbenzimidazole + nicotinate beta-D-ribonucleotide = alpha-ribazole 5'-phosphate + nicotinate + H(+) [RHEA:11196]
